A KEGG organism pathway
Organism: Bacillus halotolerans (Prokaryotes > Bacteria > Bacilli > Bacillus)
Derived from the reference map by orthology, which does not show that the pathway is active here.
Only part of this genome's gene assignments is listed here.

Reaction sequence 1
1. Acetyl-CoA <=> Acetyl phosphate. Acetyl-CoA + Orthophosphate <=> CoA + Acetyl phosphate (R00230, EC 2.3.1.8). Catalysed by phosphate acetyltransferase: pta (DIC78_12145).
2. Acetyl phosphate <=> Acetate. ATP + Acetate <=> ADP + Acetyl phosphate (R00315, EC 2.7.2.1). Catalysed by acetate kinase: DIC78_16860.

Further reactions
* L-Cysteine => 3-Sulfino-L-alanine. L-Cysteine + Oxygen <=> 3-Sulfino-L-alanine (R00893, EC 1.13.11.20). Catalysed by cysteine dioxygenase: DIC78_15950.
* L-Glutamate => 2-Oxoglutarate. L-Glutamate + NAD+ + H2O <=> 2-Oxoglutarate + Ammonia + NADH + H+ (R00243, EC 1.4.1.2). Catalysed by glutamate dehydrogenase: DIC78_12075.
* Taurine => 5-L-Glutamyl-taurine. (5-L-Glutamyl)-peptide + Taurine <=> Peptide + 5-L-Glutamyl-taurine (R01687, EC 2.3.2.2). Catalysed by gamma-glutamyltranspeptidase / glutathione hydrolase: ggt (DIC78_12985), ggt (DIC78_21455).
* L-Alanine <=> Pyruvate. L-Alanine + NAD+ + H2O <=> Pyruvate + Ammonia + NADH + H+ (R00396, EC 1.4.1.1). Catalysed by alanine dehydrogenase: ald (DIC78_15225).

Name of this pathway: Taurine and hypotaurine metabolism - Bacillus halotolerans
KEGG pathway bht00430
Class: Metabolism > Metabolism of other amino acids

Modules complete in this genome
* Phosphate acetyltransferase-acetate kinase pathway, acetyl-CoA => acetate (M00579)
